A KEGG organism pathway
Organism: Mycobacterium mantenii (Prokaryotes > Bacteria > Actinomycetota > Mycobacterium)
Projected from a reference pathway through KEGG orthologs, so not all of it need apply to this organism.

Reactions:
* L-Tyrosine <=> 3-(4-Hydroxyphenyl)pyruvate. L-Tyrosine + 2-Oxoglutarate <=> 3-(4-Hydroxyphenyl)pyruvate + L-Glutamate (R00734, EC 2.6.1.9). Catalysed by histidinol-phosphate aminotransferase: hisC (MMAN_08340), MMAN_17820, MMAN_31250, pat (MMAN_45050).
* Homogentisate => 4-Maleylacetoacetate. Homogentisate + Oxygen <=> 4-Maleylacetoacetate (R02519, EC 1.13.11.5). Catalysed by homogentisate 1,2-dioxygenase: hmgA (MMAN_56350).
* Tyramine => 4-Hydroxyphenylacetaldehyde. Tyramine + H2O + Oxygen <=> 4-Hydroxyphenylacetaldehyde + Ammonia + Hydrogen peroxide (R02382, EC 1.4.3.4). Catalysed by monoamine oxidase: MMAN_28360, aofH (MMAN_56000).
* 2-Hydroxyhepta-2,4-dienedioate => 2,4-Dihydroxyhept-2-enedioate. 2-Hydroxyhepta-2,4-dienedioate + H2O <=> 2,4-Dihydroxyhept-2-enedioate (R06897, EC 4.2.1.-). Catalysed by 2-oxo-hept-3-ene-1,7-dioate hydratase: MMAN_42820.
* 2,4-Dihydroxyhept-2-enedioate => Succinate semialdehyde. Succinate semialdehyde + Pyruvate <=> 2,4-Dihydroxyhept-2-enedioate (R01647, EC 4.1.2.52). Catalysed by 4-hydroxy-2-oxoheptanedioate aldolase: MMAN_37550, MMAN_42830.
* Succinate semialdehyde => Succinate. Succinate semialdehyde + NAD+ + H2O <=> Succinate + NADH + H+ (R00713, EC 1.2.1.16). Catalysed by succinate-semialdehyde dehydrogenase / glutarate-semialdehyde dehydrogenase: gabD2 (MMAN_09910), gabD1 (MMAN_36580).
* Succinate semialdehyde => Succinate. Succinate semialdehyde + NADP+ + H2O <=> Succinate + NADPH + H+ (R00714, EC 1.2.1.16, 1.2.1.79). Catalysed by succinate-semialdehyde dehydrogenase / glutarate-semialdehyde dehydrogenase: gabD2, gabD1.
* 2-Oxohept-3-enedioate => 2,4-Dihydroxyhept-2-enedioate. 2-Oxohept-3-enedioate + H2O <=> 2,4-Dihydroxyhept-2-enedioate (R04132, EC 4.2.1.-). Catalysed by 2-oxo-hept-3-ene-1,7-dioate hydratase: MMAN_42820.
* Dopamine => 3,4-Dihydroxyphenylacetaldehyde. Dopamine + H2O + Oxygen <=> 3,4-Dihydroxyphenylacetaldehyde + Ammonia + Hydrogen peroxide (R04300, EC 1.4.3.4). Catalysed by monoamine oxidase: MMAN_28360, aofH.
* 3-Methoxytyramine => 3-Methoxy-4-hydroxyphenylacetaldehyde. 3-Methoxytyramine + H2O + Oxygen <=> 3-Methoxy-4-hydroxyphenylacetaldehyde + Hydrogen peroxide + Ammonia (R04890, EC 1.4.3.4). Catalysed by monoamine oxidase: MMAN_28360, aofH.
* L-Noradrenaline => 3,4-Dihydroxymandelaldehyde. L-Noradrenaline + H2O + Oxygen <=> 3,4-Dihydroxymandelaldehyde + Ammonia + Hydrogen peroxide (R02532, EC 1.4.3.4). Catalysed by monoamine oxidase: MMAN_28360, aofH.
* L-Normetanephrine => 3-Methoxy-4-hydroxyphenylglycolaldehyde. L-Normetanephrine + H2O + Oxygen <=> 3-Methoxy-4-hydroxyphenylglycolaldehyde + Ammonia + Hydrogen peroxide (R04893, EC 1.4.3.4). Catalysed by monoamine oxidase: MMAN_28360, aofH.
* L-Adrenaline => 3,4-Dihydroxymandelaldehyde. L-Adrenaline + H2O + Oxygen <=> 3,4-Dihydroxymandelaldehyde + Methylamine + Hydrogen peroxide (R02919, EC 1.4.3.4). Catalysed by monoamine oxidase: MMAN_28360, aofH.
* L-Metanephrine => 3-Methoxy-4-hydroxyphenylglycolaldehyde. L-Metanephrine + H2O + Oxygen <=> 3-Methoxy-4-hydroxyphenylglycolaldehyde + Hydrogen peroxide + Methylamine (R04894, EC 1.4.3.4). Catalysed by monoamine oxidase: MMAN_28360, aofH.
* 3,4-Dihydroxyphenylethyleneglycol <=> 3,4-Dihydroxymandelaldehyde. 3,4-Dihydroxyphenylethyleneglycol + NAD+ <=> 3,4-Dihydroxymandelaldehyde + NADH + H+ (R04880, EC 1.1.1.1). Catalysed by S-(hydroxymethyl)glutathione dehydrogenase / alcohol dehydrogenase: adhB_1 (MMAN_19130), adhB_2 (MMAN_48970); alcohol dehydrogenase, propanol-preferring: adhA (MMAN_12080).

This pathway is Tyrosine metabolism - Mycobacterium mantenii.
KEGG pathway mman00350
Class: Metabolism > Amino acid metabolism
